superpathway of sucrose and starch metabolism I (non-photosynthetic tissue)

Organism: Solanum pennellii
Source: SpennelliiCyc enzyme list, placed on PMN pathways by enzyme name (computationally predicted pathway/genome database)

Reaction steps:
1. α-D-glucose 6-phosphate <=> β-D-glucose 6-phosphate (EC 5.1.3.15; GLUCOSE-6-PHOSPHATE-1-EPIMERASE-RXN; spontaneous)
   enzyme: D-glucose 6-phosphate 1-epimerase, encoded by Sopen07g006690, Sopen02g016980, Sopen02g029790, Sopen08g030220, Sopen10g005550, Sopen01g039220
2. UDP-α-D-glucose + diphosphate <=> α-D-glucopyranose 1-phosphate + UTP + H+ (EC 2.7.7.64, 2.7.7.9; GLUC1PURIDYLTRANS-RXN)
   no enzyme is linked to this step in the database
[starch biosynthesis]
3. β-D-fructofuranose 6-phosphate <=> α-D-glucose 6-phosphate (EC 5.3.1.9; PGLUCISOM-RXN)
   enzyme: glucose-6-phosphate isomerase, encoded by Sopen00g007090, Sopen04g030080, Sopen12g006150
4. D-glucopyranose 6-phosphate <=> α-D-glucopyranose 1-phosphate (EC 5.4.2.2; PHOSPHOGLUCMUT-RXN)
   enzyme: phosphoglucomutase, encoded by Sopen03g002870, Sopen04g001040, Sopen04g016840, Sopen05g022920
5. H+ + α-D-glucopyranose 1-phosphate + ATP => ADP-α-D-glucose + diphosphate (EC 2.7.7.27; GLUC1PADENYLTRANS-RXN)
   enzyme: glucose-1-phosphate adenylyltransferase, encoded by Sopen07g007750, Sopen07g029500, Sopen01g051980, Sopen08g005780, Sopen01g031550, Sopen12g006480
6. ADP-α-D-glucose + a (1→4)-α-D-glucan => ADP + a (1→4)-α-D-glucan (EC 2.4.1.21; GLYCOGENSYN-RXN)
   enzyme: glycogen synthase, encoded by Sopen07g013410, Sopen07g022460, Sopen02g020100, Sopen02g025270, Sopen08g013170, Sopen08g014550, Sopen02g032740, Sopen02g036350, Sopen03g022880
7. a (1→4)-α-D-glucan => a (1,6)-α-D-glucosyl-(1,4)-α-glucan (EC 2.4.1.18; RXN-14371)
   enzyme: 1,4-alpha-glucan branching enzyme, encoded by Sopen07g033020, Sopen09g003920, Sopen04g036000
8. n (1,6)-α-D-glucosyl-(1,4)-α-glucan + n H2O => n maltooligosaccharide + n (1,6)-α-D-glucosyl-(1,4)-α-glucan (EC 3.2.1.68; RXN-14380)
   enzyme: Isoamylase, encoded by Sopen07g005470, Sopen09g026500, Sopen06g003990
9. n (1,6)-α-D-glucosyl-(1,4)-α-glucan => n amylopectin (RXN-14374; location: chloroplast stroma)
   no enzyme is linked to this step in the database
10. ADP-α-D-glucose + n (1→4)-α-D-glucan => ADP + n α-amylose (EC 2.4.1.242; RXN-14378)
   no enzyme is linked to this step in the database
   follows step 6
11. n α-amylose => n amylopectin (EC 2.4.1.18; RXN-14372)
   no enzyme is linked to this step in the database
12. n amylopectin + α-amylose => n starch (RXN-14373)
   no enzyme is linked to this step in the database
   follows step 10, 9
[sucrose degradation III (sucrose invertase)]
13. sucrose + H2O => β-D-fructofuranose + D-glucopyranose (EC 3.2.1.26, 3.2.1.48; 3.2.1.48-RXN)
   no enzyme is linked to this step in the database
14. D-glucopyranose + ATP => D-glucopyranose 6-phosphate + ADP + H+ (EC 2.7.1.1, 2.7.1.2; GLUCOKIN-RXN)
   enzyme: hexokinase, encoded by Sopen07g002270, Sopen02g036410, Sopen03g039900, Sopen04g035010, Sopen11g024930, Sopen12g003460, Sopen06g024730
15. β-D-fructofuranose + ATP => H+ + β-D-fructofuranose 6-phosphate + ADP (EC 2.7.1.4; FRUCTOKINASE-RXN)
   enzyme: fructokinase, encoded by Sopen06g029560, Sopen02g036110, Sopen02g036410, Sopen03g002850, Sopen09g006670, Sopen09g027890, Sopen10g006550, Sopen04g035010, Sopen05g006890, Sopen11g019230, Sopen11g024930
   follows step 13

Genes (49): Sopen07g006690, Sopen02g016980, Sopen02g029790, Sopen08g030220, Sopen10g005550, Sopen01g039220, Sopen00g007090, Sopen04g030080, Sopen12g006150, Sopen03g002870, Sopen04g001040, Sopen04g016840, Sopen05g022920, Sopen07g007750, Sopen07g029500, Sopen01g051980, Sopen08g005780, Sopen01g031550, Sopen12g006480, Sopen07g013410, Sopen07g022460, Sopen02g020100, Sopen02g025270, Sopen08g013170, Sopen08g014550, Sopen02g032740, Sopen02g036350, Sopen03g022880, Sopen07g033020, Sopen09g003920, Sopen04g036000, Sopen07g005470, Sopen09g026500, Sopen06g003990, Sopen07g002270, Sopen02g036410, Sopen03g039900, Sopen04g035010, Sopen11g024930, Sopen12g003460, Sopen06g024730, Sopen06g029560, Sopen02g036110, Sopen03g002850, Sopen09g006670, Sopen09g027890, Sopen10g006550, Sopen05g006890, Sopen11g019230

Identifier: PWYQT-4466
Sub-pathways: starch biosynthesis; sucrose degradation III (sucrose invertase)
Evidence in the reference record: computational
